A KEGG organism pathway
Organism: Methylomonas denitrificans (Prokaryotes > Bacteria > other Gammaproteobacteria > Methylomonas)
The steps and any description are KEGG's general ones. This genome's genes are matched to them by orthology.

Reactions:
Succinate semialdehyde => Succinate. Succinate semialdehyde + NAD+ + H2O <=> Succinate + NADH + H+ (R00713, EC 1.2.1.16). Catalysed by succinate-semialdehyde dehydrogenase / glutarate-semialdehyde dehydrogenase: JT25_004495.
Succinate semialdehyde => Succinate. Succinate semialdehyde + NADP+ + H2O <=> Succinate + NADPH + H+ (R00714, EC 1.2.1.16, 1.2.1.79). Catalysed by succinate-semialdehyde dehydrogenase / glutarate-semialdehyde dehydrogenase: JT25_004495.
L-Glutamate <=> Ammonia + 2-Oxoglutarate. L-Glutamate + NADP+ + H2O <=> 2-Oxoglutarate + Ammonia + NADPH + H+ (R00248, EC 1.4.1.13). Catalysed by glutamate synthase (NADPH) large chain: JT25_019950.
L-Glutamine + 2-Oxoglutarate => L-Glutamate. 2 L-Glutamate + NADP+ <=> L-Glutamine + 2-Oxoglutarate + NADPH + H+ (R00114, EC 1.4.1.13). Catalysed by glutamate synthase (NADPH) large chain: JT25_019950.
L-Glutamate => L-Glutamine. ATP + L-Glutamate + Ammonia <=> ADP + Orthophosphate + L-Glutamine (R00253, EC 6.3.1.2). Catalysed by glutamine synthetase: glnA (JT25_002015).
L-Glutamine => Ammonia + L-Glutamate. L-Glutamine + H2O <=> L-Glutamate + Ammonia (R00256, EC 6.3.5.5). Catalysed by carbamoyl-phosphate synthase large subunit: carB (JT25_004770); carbamoyl-phosphate synthase small subunit: JT25_004775.
L-Glutamine => Carbamoyl phosphate. 2 ATP + L-Glutamine + HCO3- + H2O <=> 2 ADP + Orthophosphate + L-Glutamate + Carbamoyl phosphate (R00575, EC 6.3.5.5). Catalysed by carbamoyl-phosphate synthase large subunit: carB; carbamoyl-phosphate synthase small subunit: JT25_004775.
L-Glutamine => D-Glucosamine 6-phosphate. L-Glutamine + D-Fructose 6-phosphate <=> L-Glutamate + D-Glucosamine 6-phosphate (R00768, EC 2.6.1.16). Catalysed by glutamine---fructose-6-phosphate transaminase (isomerizing): JT25_011050.
L-Glutamine => 5-Phosphoribosylamine. 5-Phosphoribosylamine + Diphosphate + L-Glutamate <=> L-Glutamine + 5-Phospho-alpha-D-ribose 1-diphosphate + H2O (R01072, EC 2.4.2.14). Catalysed by amidophosphoribosyltransferase: JT25_020740.
(S)-1-Pyrroline-5-carboxylate <=> L-Glutamate. (S)-1-Pyrroline-5-carboxylate + NAD+ + 2 H2O <=> L-Glutamate + NADH + H+ (R00707, EC 1.2.1.88). Catalysed by RHH-type transcriptional regulator, proline utilization regulon repressor / proline dehydrogenase / delta 1-pyrroline-5-carboxylate dehydrogenase: JT25_016435.
(S)-1-Pyrroline-5-carboxylate <=> L-Glutamate. (S)-1-Pyrroline-5-carboxylate + NADP+ + 2 H2O <=> L-Glutamate + NADPH + H+ (R00708, EC 1.2.1.88). Catalysed by RHH-type transcriptional regulator, proline utilization regulon repressor / proline dehydrogenase / delta 1-pyrroline-5-carboxylate dehydrogenase: JT25_016435.
Pyruvate => L-Alanine. L-Alanine + NAD+ + H2O <=> Pyruvate + Ammonia + NADH + H+ (R00396, EC 1.4.1.1). Catalysed by alanine dehydrogenase: JT25_018845.
L-Alanine => Pyruvate. L-Alanine + Glyoxylate <=> Pyruvate + Glycine (R00369, EC 2.6.1.44). Catalysed by alanine-glyoxylate transaminase / serine-glyoxylate transaminase / serine-pyruvate transaminase: JT25_000160.
L-Aspartate <=> Oxaloacetate. L-Aspartate + 2-Oxoglutarate <=> Oxaloacetate + L-Glutamate (R00355, EC 2.6.1.1). Catalysed by aspartate aminotransferase: JT25_022170.
L-Aspartate => Oxaloacetate. L-Aspartate + H2O + Oxygen <=> Oxaloacetate + Ammonia + Hydrogen peroxide (R00357, EC 1.4.3.16). Catalysed by L-aspartate oxidase: JT25_019485.
L-Aspartate <=> L-Asparagine. ATP + L-Aspartate + L-Glutamine + H2O <=> AMP + Diphosphate + L-Asparagine + L-Glutamate (R00578, EC 6.3.5.4). Catalysed by asparagine synthase (glutamine-hydrolysing): JT25_001125, JT25_005115, JT25_018070.
L-Aspartate => N6-(1,2-Dicarboxyethyl)-AMP. GTP + IMP + L-Aspartate <=> GDP + Orthophosphate + N6-(1,2-Dicarboxyethyl)-AMP (R01135, EC 6.3.4.4). Catalysed by adenylosuccinate synthase: JT25_017105.
N6-(1,2-Dicarboxyethyl)-AMP => Fumarate. N6-(1,2-Dicarboxyethyl)-AMP <=> Fumarate + AMP (R01083, EC 4.3.2.2). Catalysed by adenylosuccinate lyase: JT25_004030.
L-Aspartate => N-Carbamoyl-L-aspartate. Carbamoyl phosphate + L-Aspartate <=> Orthophosphate + N-Carbamoyl-L-aspartate (R01397, EC 2.1.3.2). Catalysed by aspartate carbamoyltransferase catalytic subunit: pyrB (JT25_011645).
L-Aspartate => N-(L-Arginino)succinate. ATP + L-Citrulline + L-Aspartate <=> AMP + Diphosphate + N-(L-Arginino)succinate (R01954, EC 6.3.4.5). Catalysed by argininosuccinate synthase: JT25_017230.
N-(L-Arginino)succinate => Fumarate. N-(L-Arginino)succinate <=> Fumarate + L-Arginine (R01086, EC 4.3.2.1). Catalysed by argininosuccinate lyase: JT25_021545.

Other genes on the map:
JT25_005150: asparagine synthetase

This pathway is Alanine, aspartate and glutamate metabolism - Methylomonas denitrificans.
KEGG pathway mdn00250
Class: Metabolism > Amino acid metabolism
